EMBL GEMs Devosia riboflavina IFO13584: Folate Metabolism
Organism: Devosia riboflavina IFO13584
15 reactions and 12 genes.
The model file names no subsystems; reactions are grouped by the subsystem or pathway that their identifiers have in BiGG, VMH, KEGG or MetaCyc, so a group may be only a fragment of its pathway.

- 2-Amino-4-hydroxy-6-(erythro-1,2,3-trihydroxypropyl)dihydropteridine triphosphate + 3 H2O → Dihydroneopterin + 2 H+ + 3 Phosphate in the cytosol. Alkaline phosphatase  Dihydroneopterin (EC 3.1.3.1), encoded by WP_035080067.1.
- NADPH + Folate → 7,8-Dihydrofolate + NADP+ in the cytosol. Folate reductase (EC 1.5.1.3), encoded by WP_035087193.1.
- Glycolaldehyde + H2O + NAD+ → Glycolate + 2 H+ + NADH in the cytosol. Glycolaldehyde dehydrogenase (EC 1.2.1.21), encoded by WP_035078058.1 or WP_035082844.1 or WP_084587491.1.
- ATP + 2 Amino 4 hydroxy 6 hydroxymethyl 7 8 dihydropteridine → AMP + H+ + 2 Amino 4 hydroxy 6 hydroxymethyl 7 8 dihydropteridine diphosphate in the cytosol. 2-amino-4-hydroxy-6-hydroxymethyldihydropteridine diphosphokinase, encoded by WP_035080893.1.
- 4-Aminobenzoate + 2 Amino 4 hydroxy 6 hydroxymethyl 7 8 dihydropteridine diphosphate → Dihydropteroate + Diphosphate in the cytosol. Dihydropteroate synthase (EC 2.5.1.15), encoded by WP_035080897.1.
- 5,10-Methylenetetrahydrofolate + NADP+ ⇌ 5,10-Methenyltetrahydrofolate + NADPH in the cytosol. Methylenetetrahydrofolate dehydrogenase (NADP) (EC 1.5.1.5), encoded by WP_035079076.1.
- H2O + 5,10-Methenyltetrahydrofolate ⇌ 10-Formyltetrahydrofolate + H+ in the cytosol. Methenyltetrahydrofolate cyclohydrolase (EC 3.5.4.9), encoded by WP_035079076.1.
- 10-Formyltetrahydrofolate + H2O → Formate + H+ + 5,6,7,8-Tetrahydrofolate in the cytosol. Formyltetrahydrofolate deformylase (EC 3.5.1.10), encoded by WP_035085443.1.
- H2O + 5,10-Methenyltetrahydrofolate → 5-Formyltetrahydrofolate + H+ in the cytosol. Tetrahydrofolate aminomethyltransferase (EC 2.1.2.10), encoded by WP_035081606.1.
- 5-Formyltetrahydrofolate + H+ → H2O + 5,10-Methenyltetrahydrofolate in the cytosol. Aminomethyltransferase (EC 2.1.2.10), encoded by WP_035086729.1.
- 5-Formyltetrahydrofolate + ATP → ADP + 5,10-Methenyltetrahydrofolate + Phosphate in the cytosol. 5 formethyltetrahydrofolate cyclo ligase (EC 6.3.3.2), encoded by WP_035086729.1.
- 5-Formyltetrahydrofolate + L-Glutamate + H+ → 5,6,7,8-Tetrahydrofolate + N-Formyl-L-glutamate in the cytosol. 5-Formyltetrahydrofolate (EC 2.1.2.5), no gene assigned.
- 5,10-Methylenetetrahydrofolate + NAD+ → 5,10-Methenyltetrahydrofolate + NADH in the cytosol. Methylenetetrahydrofolate dehydrogenase  NAD (EC 1.5.1.15), no gene assigned.
- 2 H+ + 5,10-Methylenetetrahydrofolate + NADH → 5-Methyltetrahydrofolate + NAD+ in the cytosol. 5,10-methylenetetrahydrofolate reductase (NADH) (EC 1.5.1.20), encoded by WP_051961239.1.
- H+ + 5,10-Methylenetetrahydrofolate + NADH → 5-Methyltetrahydrofolate + NAD+ in the cytosol. 5,10-methylenetetrahydrofolate reductase (NADH) (EC 1.5.1.20), encoded by WP_051961239.1.

Genes: WP_035080067.1, WP_035080897.1, WP_035087193.1, WP_035086729.1, WP_035085443.1, WP_035078058.1, WP_035082844.1, WP_084587491.1, WP_035080893.1, WP_035079076.1, WP_051961239.1, WP_035081606.1